Non-phosphorylated Entner-Doudoroff pathway in Temperatibacter marinus NBRC 110045

Genome GCF_031598375.1 (Alphaproteobacteria); 9 of 11 orthologous groups present.

- Gdh, Glucose 1-dehydrogenase (COG1063; EC 1.1.1.47): QGN29_RS08335 (WP_310797394.1, 342 aa)
- Gld, Glucose 1-dehydrogenase (COG2303; EC 1.1.5.9): QGN29_RS01025 (WP_310798788.1, 567 aa), QGN29_RS09580 (WP_310797632.1, 564 aa), QGN29_RS14005 (WP_310798498.1, 535 aa), QGN29_RS14225 (WP_310798542.1, 564 aa), QGN29_RS14255 (WP_310798548.1, 565 aa)
- Gnl, Gluconolactonase (COG3386; EC 3.1.1.17): QGN29_RS05610 (WP_310799712.1, 348 aa), QGN29_RS11320 (WP_310797974.1, 356 aa), QGN29_RS14245 (WP_310798546.1, 327 aa)
- GntK, Gluconate kinase (COG3265; EC 2.7.1.12): QGN29_RS14250 (WP_310798547.1, 162 aa)
- GntF, Gluconate kinase (COG1070; EC 2.7.1.12): QGN29_RS04210 (WP_310799429.1, 500 aa)
- Gad, Gluconate dehydratase (COG4948; EC 4.2.1.39): QGN29_RS07945 (WP_310797318.1, 328 aa)
- CutA, Glyceraldehyde dehydrogenase large chain (COG1529; EC 1.2.99.8): QGN29_RS10065 (WP_310797726.1, 748 aa)
- CutC, Glyceraldehyde dehydrogenase small chain (COG2080; EC 1.2.99.8): QGN29_RS10060 (WP_310797725.1, 154 aa)
- GckA, Glycerate 2-kinase (COG2379; EC 2.7.1.165): QGN29_RS14195 (WP_310798536.1, 423 aa)
Not found in this genome: CutB (COG1319), GarK (COG1929)
